L-proline degradation into L-glutamate in Allomesorhizobium camelthorni

Class: Amino-acid degradation. Proteins placed by automatic annotation (unreviewed entries).

Sub-pathway: L-glutamate from L-proline
Step 2 of 2: L-glutamate gamma-semialdehyde dehydrogenase (EC 1.2.1.88); proline dehydrogenase (EC 1.5.5.2). Genes: putA (G6N73_03285, A0A6G4W7S1)
  L-glutamate 5-semialdehyde + NAD(+) + H2O = L-glutamate + NADH + 2 H(+) [RHEA:30235]
  L-proline + a quinone = (S)-1-pyrroline-5-carboxylate + a quinol + H(+) [RHEA:23784]
